INSR: predicted functional interactions
Reactome functional interaction network. Organism: Homo sapiens.

- INSR has a predicted functional interaction (classifier score) with ARRB2 (0.91), CDK2 (0.90), EGFR (0.94), EPHA2 (0.88), ERBB2 (0.92), IGF1 (0.94), IGF1R (0.97), INSRR (0.93), JAK2 (0.92), MAPK1 (0.88), MAPK3 (0.94), MET (0.92), NTRK1 (0.89), PIK3R2 (0.93), PRKAA1 (0.88), PRKAA2 (0.88), PTPN6 (0.91), PTPRC (0.93), PTPRG (0.91), RET (0.92), SH2B1 (0.91), SMAD2 (0.89), STAT5A (0.91), STAT5B (0.91), VAV1 (0.90).